Organism: Fuscovulum blasticum 285, genome GCF_003071405.1 (Alphaproteobacteria); 6 of 9 orthologous groups of one pathway present.

- UbiA, 4-hydroxybenzoate polyprenyltransferase (COG0382; EC 2.5.1.39): B6K69_RS03455 (WP_108642792.1, 298 aa), B6K69_RS14045 (WP_108644221.1, 323 aa)
  an all-trans-polyprenyl diphosphate + 4-hydroxybenzoate = a 4-hydroxy-3-(all-trans-polyprenyl)benzoate + diphosphate
- UbiD, 3-polyprenyl-4-hydroxybenzoate decarboxylase catalytic subunit (COG0043; EC 4.1.1.98): B6K69_RS04810 (WP_108644780.1, 494 aa)
  a 4-hydroxy-3-(all-trans-polyprenyl)benzoate + H(+) = a 2-(all-trans-polyprenyl)phenol + CO2
- UbiX, 3-polyprenyl-4-hydroxybenzoate decarboxylase partner subunit (COG0163; EC 2.5.1.129): B6K69_RS04815 (WP_108642980.1, 188 aa)
  dimethylallyl phosphate + FMNH2 = prenylated FMNH2 + phosphate
- UbiH, 2-polyprenyl-6-methoxyphenol hydroxylase (COG0654; EC 1.14.13.240): B6K69_RS00615 (WP_108642410.1, 395 aa), B6K69_RS11455 (WP_108643872.1, 409 aa), B6K69_RS16800 (WP_108644618.1, 399 aa)
  a 2-(all-trans-polyprenyl)phenol + NADPH + O2 + H(+) = a 3-(all-trans-polyprenyl)benzene-1,2-diol + NADP(+) + H2O
- AarF, Probable protein kinase of UbiI (COG0661): B6K69_RS10005 (WP_108643669.1, 510 aa), B6K69_RS13555 (WP_108644159.1, 446 aa)
- UbiG, 2-polyprenyl-6-hydroxyphenol methylase (COG2227; EC 2.1.1.222): B6K69_RS03505 (WP_108642799.1, 222 aa), B6K69_RS09585 (WP_108644870.1, 251 aa), B6K69_RS12190 (WP_108643972.1, 284 aa), B6K69_RS17095 (WP_108644662.1, 409 aa)
  a 3-(all-trans-polyprenyl)benzene-1,2-diol + S-adenosyl-L-methionine = a 2-methoxy-6-(all-trans-polyprenyl)phenol + S-adenosyl-L-homocysteine + H(+)
Not found in this genome: UbiC (COG3161), COQ7 (COG2941), COQ4 (COG5031)

Pathway or system: Ubiquinone biosynthesis.
